# Reg3b
Organism: Mus musculus (translated from human by orthology)
Evidence: text mining, prediction, high-throughput screens or automatic expansion of pathway diagrams; not curated as such by hand
Identifier: P35230
Protein name: Regenerating islet-derived protein 3-beta

Text-mined or predicted regulation:
Atf1 (Cyclic AMP-dependent transcription factor ATF-1) induces transcription of Reg3b [ExTRI; PMID 10731689]
Pax6 (Paired box protein Pax-6) induces transcription of Reg3b [ExTRI; PMID 18192873]